Organism: Rattus norvegicus (translated from human by orthology)
Evidence: text mining, prediction, high-throughput screens or automatic expansion of pathway diagrams; not curated as such by hand

Text-mined or predicted regulation:
- Max (Protein max) induces transcription of [this gene product] [ExTRI; PMID 11909865]
- Transcription factors without a cited paper, each regulates transcription of [this gene product]: A0A8I5ZMQ8 [PAZAR, DoRothEA confidence D]; Gata2 [ARACNe-GTEx, ENCODE-proximal, PAZAR, DoRothEA confidence D]; Tal1 [ARACNe-GTEx, PAZAR, DoRothEA confidence D]

Target: A6KIN7
Identifier: A6KIN7